Organism: Synchytrium endobioticum. Proteins placed by automatic annotation (unreviewed entries).

Member: ribonucleoside-diphosphate reductase (EC 1.17.4.1). Genes: SeMB42_g04434 (A0A507CYX4)
  a 2'-deoxyribonucleoside 5'-diphosphate + [thioredoxin]-disulfide + H2O = a ribonucleoside 5'-diphosphate + [thioredoxin]-dithiol [RHEA:23252]

Pathway: DNA replication (genetic information processing) in Synchytrium endobioticum.
